One subsystem of Photobacterium_phosphoreum_S22_bc18__testmultiplegenomes.RAST.fbamodel (TheMEMOLab/SalmonMicrobialGenomeAtlas_SMGA), a genome-scale metabolic model of Photobacterium phosphoreum: 9 reactions and 11 genes.
The model file names no subsystems; reactions are grouped by the subsystem or pathway that their identifiers have in BiGG, VMH, KEGG or MetaCyc, so a group may be only a fragment of its pathway.

reaction | equation | compartment | EC | gene rule | PMID
D ribulose 5 phosphate formate lyase L 3 4 dihydroxybutan 2 one 4 phosphate forming | D-Ribulose5-phosphate → Formate + H+ + 3-4-dihydroxy-2-butanone4-phosphate | cytosol_0 | 4.1.99.12 | Photobacterium_phosphoreum_S22_bc18__testmultiplegenomes.RAST.CDS.4103 or Photobacterium_phosphoreum_S22_bc18__testmultiplegenomes.RAST.CDS.221 | -
5 amino 6 D ribitylaminouracil butanedionetransferase | 4--1-D-Ribitylamino-5-aminouracil + 3-4-dihydroxy-2-butanone4-phosphate → 2 H2O + Phosphate + H+ + 6-7-Dimethyl-8--1-D-ribityllumazine | cytosol_0 | 2.5.1.78 | Photobacterium_phosphoreum_S22_bc18__testmultiplegenomes.RAST.CDS.222 or Photobacterium_phosphoreum_S22_bc18__testmultiplegenomes.RAST.CDS.4102 | -
6 7 Dimethyl 8 1 D ribityllumazine 6 7 dimethyl 8 1 D ribityllumazine 2 3 butanediyltransferase | H+ + 2 6-7-Dimethyl-8--1-D-ribityllumazine → Riboflavin + 4--1-D-Ribitylamino-5-aminouracil | cytosol_0 | 2.5.1.9 | Photobacterium_phosphoreum_S22_bc18__testmultiplegenomes.RAST.CDS.781 or Photobacterium_phosphoreum_S22_bc18__testmultiplegenomes.RAST.CDS.220 | -
ATP:riboflavin 5'-phosphotransferase | ATP + Riboflavin ⇌ ADP + FMN + H+ | cytosol_0 | 2.7.1.26 | Photobacterium_phosphoreum_S22_bc18__testmultiplegenomes.RAST.CDS.40 | -
ATP:FMN adenylyltransferase | ATP + FMN → PPi + FAD | cytosol_0 | 2.7.7.2 | Photobacterium_phosphoreum_S22_bc18__testmultiplegenomes.RAST.CDS.40 | -
GTP 7 8 8 9 dihydrolase diphosphate forming | 3 H2O + GTP → PPi + Formate + 3 H+ + 2,5-Diamino-6-(5'-phosphoribosylamino)-4-pyrimidineone | cytosol_0 | 3.5.4.25 | Photobacterium_phosphoreum_S22_bc18__testmultiplegenomes.RAST.CDS.1322 or Photobacterium_phosphoreum_S22_bc18__testmultiplegenomes.RAST.CDS.221 or Photobacterium_phosphoreum_S22_bc18__testmultiplegenomes.RAST.CDS.4103 or Photobacterium_phosphoreum_S22_bc18__testmultiplegenomes.RAST.CDS.4101 | -
2 5 Diamino 6 hydroxy 4 5 phosphoribosylamino pyrimidine 2 aminohydrolase | H2O + H+ + 2,5-Diamino-6-(5'-phosphoribosylamino)-4-pyrimidineone → NH3 + 5-Amino-6--5-phosphoribosylaminouracil | cytosol_0 | 3.5.4.26 | Photobacterium_phosphoreum_S22_bc18__testmultiplegenomes.RAST.CDS.4136 or Photobacterium_phosphoreum_S22_bc18__testmultiplegenomes.RAST.CDS.219 | -
5-amino-6-(5-phosphoribitylamino)uracil:NADP+ 1'-oxidoreductase | NADP + 5-Amino-6--5-phosphoribitylaminouracil ⇌ NADPH + H+ + 5-Amino-6--5-phosphoribosylaminouracil | cytosol_0 | 1.1.1.193 | Photobacterium_phosphoreum_S22_bc18__testmultiplegenomes.RAST.CDS.219 | -
2,5-diamino-6-ribitylamino-4(3H)-pyrimidinone 5'-phosphate deaminase | H2O + H+ + 2,5-diamino-6-ribitylamino-4(3H)-pyrimidinone 5'-phosphate → NH3 + 5-Amino-6--5-phosphoribitylaminouracil | cytosol_0 | 3.5.4.- | Photobacterium_phosphoreum_S22_bc18__testmultiplegenomes.RAST.CDS.4136 or Photobacterium_phosphoreum_S22_bc18__testmultiplegenomes.RAST.CDS.219 | -

Subsystem: Riboflavin metabolism